# ATP-dependent chromatin remodeling - Primulina tabacum
KEGG pathway ptab03082
Organism: Primulina tabacum (Eukaryotes > Plants > Eudicots > African violet family)
The steps and any description are KEGG's general ones. This genome's genes are matched to them by orthology.
Only part of this genome's gene assignments is listed here.
Class: Genetic Information Processing > Chromosome

Genes:
- 142539213: DNA polymerase epsilon subunit 3 [K02326; EC 2.7.7.7]
- 142536862: LOW QUALITY PROTEIN: SAGA complex/NuA4 acetyltransferase complex subunit TRA1-like [K08874]
- 142505205: WD-40 repeat-containing protein MSI4-like [K10752]
- 142521016: WD-40 repeat-containing protein MSI4-like [K10752]
- 142504553: histone H2AX [K11251]
- 142519213: histone H2A.6 [K11251]
- 142523149: putative histone H2A.1 [K11251]
- 142530037: histone H2A-like [K11251]
- 142537492: putative histone H2A.1 [K11251]
- 142539153: histone H2A [K11251]
- 142539365: histone H2AX-like [K11251]
- 142543025: putative histone H2A variant 3 [K11251]
- 142543078: putative histone H2A.1 [K11251]
- 142544551: histone H2A variant 1 [K11251]
- 142545204: putative histone H2A variant 3 [K11251]
- 142545749: histone H2A-like [K11251]
- 142552325: putative histone H2A variant 3 [K11251]
- 142554827: histone H2A variant 1 isoform X1 [K11251]
- 142555143: histone H2A.2 [K11251]
- 142555529: putative histone H2A variant 3 [K11251]
- 142553944: enhancer of polycomb-like protein [K11322]
- 142536794: actin-related protein 4 [K11340]
- 142531046: SWI/SNF-related matrix-associated actin-dependent regulator of chromatin subfamily B member 1 [K11648]
- 142527860: SWI/SNF complex subunit SWI3D-like [K11649]
- 142553188: SWI/SNF complex component SNF12 homolog [K11650]
- 142554938: ISWI chromatin-remodeling complex ATPase CHR11-like [K11654; EC 5.6.2.-]
- 142528505: actin-related protein 6 [K11662]
- 142531040: zinc finger HIT domain-containing protein 1 [K11663]
- 142545496: chromatin-remodeling ATPase INO80 [K11665; EC 5.6.2.-]
- 142556313: actin-related protein 8 [K11673]
- 142552802: uncharacterized protein LOC142552802 [K22184]
